Aminoacyl-tRNA synthetases in Aequoribacter fuscus IMCC3088

Genome GCF_009910365.1 (Gammaproteobacteria); 23 of 26 orthologous groups present.

- AlaS, Alanyl-tRNA synthetase (COG0013; EC 6.1.1.7): EYZ66_RS09425 (WP_009574927.1, 866 aa)
- AsnS, Aspartyl/asparaginyl-tRNA synthetase (COG0017; EC 6.1.1.22): EYZ66_RS12115 (WP_009577378.1, 468 aa)
- ArgS, Arginyl-tRNA synthetase (COG0018; EC 6.1.1.19): EYZ66_RS13250 (WP_009575266.1, 558 aa)
- AspS, Aspartyl-tRNA synthetase (COG0173; EC 6.1.1.12): EYZ66_RS02265 (WP_009574459.1, 592 aa)
- CysS, Cysteinyl-tRNA synthetase (COG0215; EC 6.1.1.16): EYZ66_RS05785 (WP_009577006.1, 457 aa)
- GatA, Asp-tRNAAsn/Glu-tRNAGln amidotransferase A subunit or related amidase (COG0154; EC 6.3.5.7): EYZ66_RS00435 (WP_009576325.1, 487 aa), EYZ66_RS10955 (WP_009576663.1, 487 aa), EYZ66_RS11310 (WP_009577272.1, 503 aa)
- GatB, Asp-tRNAAsn/Glu-tRNAGln amidotransferase B subunit (COG0064): EYZ66_RS10960 (WP_009576664.1, 480 aa)
- GatC, Asp-tRNAAsn/Glu-tRNAGln amidotransferase C subunit (COG0721): EYZ66_RS10950 (WP_009576662.1, 95 aa)
- GlyS, Glycyl-tRNA synthetase beta subunit (COG0751; EC 6.1.1.14): EYZ66_RS00025 (WP_040816336.1, 687 aa)
- GlyQ, Glycyl-tRNA synthetase alpha subunit (COG0752; EC 6.1.1.14): EYZ66_RS00030 (WP_050793393.1, 307 aa)
- HisS, Histidyl-tRNA synthetase (COG0124; EC 6.1.1.21): EYZ66_RS08120 (WP_009576629.1, 424 aa)
- IleS, Isoleucyl-tRNA synthetase (COG0060; EC 6.1.1.5): EYZ66_RS04680 (WP_009575623.1, 934 aa)
- LeuS, Leucyl-tRNA synthetase (COG0495; EC 6.1.1.4): EYZ66_RS11185 (WP_009576780.1, 810 aa)
- LysU, Lysyl-tRNA synthetase (class II) (COG1190; EC 6.1.1.6): EYZ66_RS08850 (WP_009576533.1, 494 aa)
- MetG, Methionyl-tRNA synthetase (COG0143; EC 6.1.1.10): EYZ66_RS04965 (WP_009577152.1, 683 aa)
- PheS, Phenylalanyl-tRNA synthetase alpha subunit (COG0016; EC 6.1.1.20): EYZ66_RS10090 (WP_009575887.1, 338 aa)
- PheT, Phenylalanyl-tRNA synthetase beta subunit (COG0072; EC 6.1.1.20): EYZ66_RS10085 (WP_009575886.1, 789 aa)
- ProS, Prolyl-tRNA synthetase (COG0442; EC 6.1.1.15): EYZ66_RS02255 (WP_009574457.1, 571 aa)
- SerS, Seryl-tRNA synthetase (COG0172; EC 6.1.1.11): EYZ66_RS06945 (WP_009575396.1, 431 aa)
- TrpS, Tryptophanyl-tRNA synthetase (COG0180; EC 6.1.1.2): EYZ66_RS07585 (WP_040816962.1, 336 aa)
- TyrS, Tyrosyl-tRNA synthetase (COG0162; EC 6.1.1.1): EYZ66_RS00790 (WP_009577165.1, 433 aa)
- ThrS, Threonyl-tRNA synthetase (COG0441; EC 6.1.1.3): EYZ66_RS10110 (WP_009575891.1, 641 aa)
- ValS, Valyl-tRNA synthetase (COG0525; EC 6.1.1.9): EYZ66_RS07855 (WP_009574882.1, 920 aa)
Not found in this genome: GRS1 (COG0423), LysS (COG1384), SepRS (COG2024)
